EMBL GEMs Magnetospirillum marisnigri SP 1: Lipopolysaccharide Biosynthesis / Recycling
Organism: Magnetospirillum marisnigri SP 1
54 reactions and 24 genes.
The model file names no subsystems; reactions are grouped by the subsystem or pathway that their identifiers have in BiGG, VMH, KEGG or MetaCyc, so a group may be only a fragment of its pathway.

1. 3-deoxy -D-manno-octulosonic -acid 8-phosphate synthase, EC 2.5.1.55
   D-Arabinose 5-phosphate + H2O + Phosphoenolpyruvate -> 3-Deoxy-D-manno-octulosonate 8-phosphate + Phosphate  (cytosol)
   Genes: WP_068490690.1

2. 3-deoxy-manno-octulosonate-8-phosphatase, EC 3.1.3.45
   H2O + 3-Deoxy-D-manno-octulosonate 8-phosphate -> 3-Deoxy-D-manno-2-octulosonate + Phosphate  (cytosol)

3. 3-deoxy-manno-octulosonate cytidylyltransferase, EC 2.7.7.38
   CTP + 3-Deoxy-D-manno-2-octulosonate -> CMP-3-deoxy-D-manno-octulosonate + Diphosphate  (cytosol)
   Genes: WP_068493502.1

4. 3-deoxy-D-manno-octulosonic acid transferase, EC 2.4.99.12
   CMP-3-deoxy-D-manno-octulosonate + 2,3,2'3'-Tetrakis(beta-hydroxymyristoyl)-D-glucosaminyl-1,6-beta-D-glucosamine 1,4'-bisphosphate -> CMP + H+ + KDO-lipid IV(A)  (cytosol)
   Genes: WP_068494142.1

5. 3-deoxy-D-manno-octulosonic acid transferase, EC 2.4.99.13
   CMP-3-deoxy-D-manno-octulosonate + KDO-lipid IV(A) -> CMP + H+ + KDO(2)-lipid IV(A)  (cytosol)
   Genes: WP_068494142.1

6. Endotoxin Synthesis (lauroyl transferase), EC 2.3.1.241
   Dodecanoyl-ACP (n-C12:0ACP) + KDO(2)-lipid IV(A) -> Acyl carrier protein + KDO(2)-lipid IV(A) with laurate  (cytosol)
   Genes: WP_068494146.1

7. UDP-N-acetylglucosamine acyltransferase, EC 2.3.1.129
   (R)-3-Hydroxytetradecanoyl-[acyl-carrier protein] + UDP-N-acetyl-D-glucosamine <-> Acyl carrier protein + UDP-3-O-(3-hydroxytetradecanoyl)-N-acetylglucosamine  (cytosol)
   Genes: WP_068495753.1 or (WP_068495327.1 and WP_068495753.1)

8. UDP-2-N-acetylglucose-2,3-diamine acyltransferase
   (R)-3-Hydroxytetradecanoyl-[acyl-carrier protein] + UDP-2-N-acetylglucose-2,3-diamine <-> Acyl carrier protein + H+ + UDP-3-N-(3-hydroxytetradecanoyl)-2-N-acetylglucosediamine  (cytosol)
   Genes: WP_068495753.1

9. UDP-3-N-2-N-acetylglucosediamine deacetylase
   H2O + UDP-3-N-(3-hydroxytetradecanoyl)-2-N-acetylglucosediamine -> Acetate + UDP-3-N-(3-hydroxytetradecanoyl)-glucose-2,3-diamine  (cytosol)

10. UDP-3-N-(3-hydroxymyristoyl)glucosediamine 2-N-acyltransferase
   (R)-3-Hydroxytetradecanoyl-[acyl-carrier protein] + UDP-3-N-(3-hydroxytetradecanoyl)-glucose-2,3-diamine -> Acyl carrier protein + H+ + UDP-2,3-bis(3-hydroxytetradecanoyl)glucosediamine  (cytosol)
   Genes: WP_068495751.1

11. Lipid A disaccaride synthase (glucosediaminyl)
   2,3-Bis(3-hydroxytetradecanoyl)-beta-D-glucosediamine 1-phosphate + UDP-2,3-bis(3-hydroxytetradecanoyl)glucosediamine -> H+ + UDP + Lipid A Disaccharide (glucosediaminyl)  (cytosol)
   Genes: WP_068495755.1

12. Tetraacyldisaccharide 4'kinase (glucosediaminyl)
   ATP + Lipid A Disaccharide (glucosediaminyl) -> ADP + H+ + 2,3,2'3'-Tetrakis(beta-hydroxymyristoyl)-D-glucosaminyl-1,6-beta-D-glucosediaminyl 1,4'-bisphosphate  (cytosol)
   Genes: WP_068494144.1

13. 3-deoxy-D-manno-octulosonic acid transferase (glucosediaminyl)
   CMP-3-deoxy-D-manno-octulosonate + 2,3,2'3'-Tetrakis(beta-hydroxymyristoyl)-D-glucosaminyl-1,6-beta-D-glucosediaminyl 1,4'-bisphosphate -> CMP + H+ + KDO-lipid IV(A) (glucosediaminyl)  (cytosol)

14. 3-deoxy-D-manno-octulosonic acid transferase (glucosediaminyl)
   CMP-3-deoxy-D-manno-octulosonate + KDO-lipid IV(A) (glucosediaminyl) -> CMP + H+ + KDO(2)-lipid IV(A) (glucosediaminyl)  (cytosol)

15. Endotoxin Synthesis (lauroyl transferase) (glucosediaminyl)
   Dodecanoyl-ACP (n-C12:0ACP) + KDO(2)-lipid IV(A) (glucosediaminyl) -> Acyl carrier protein + KDO(2)-lipid IV(A) with laurate (glucosediaminyl)  (cytosol)
   Genes: WP_068494146.1

16. Endotoxin Synthesis (myristoyl transferase) (glucosediaminyl)
   Myristoyl-ACP (n-C14:0ACP) + KDO(2)-lipid IV(A) with laurate (glucosediaminyl) -> Acyl carrier protein + KDO(2)-lipid (A) (glucosediaminyl)  (cytosol)

17. Heptosyltransferase I (LPS core synthesis) (glucosediaminyl)
   ADP-L-glycero-D-manno-heptose + KDO(2)-lipid (A) (glucosediaminyl) -> ADP + H+ + Heptosyl-kdo2-lipidA (glucosediaminyl)  (cytosol)

18. Heptosyltransferase II (LPS core synthesis) (glucosediaminyl)
   ADP-L-glycero-D-manno-heptose + Heptosyl-kdo2-lipidA (glucosediaminyl) -> ADP + H+ + Heptosyl-heptosyl-kdo2-lipidA (glucosediaminyl)  (cytosol)
   Genes: WP_082914818.1

19. Glucosyltransferase (LPS core synthesis) (glucosediamine) (glucosyl-(1->4Hep1)-heptosyl-(1->3)-heptosyl-(1->5)-kdo2-lipidA)
   UDPglucose + Heptosyl-heptosyl-kdo2-lipidA (glucosediaminyl) -> H+ + UDP + Glucosyl-heptosyl-heptosyl-kdo2-lipidA (glucosediamine)  (cytosol)
   Genes: WP_068494390.1

20. Heptosyltransferase (LPS core synthesis) (glucosediamine) (heptosyl-(1->3Hep2)-glucosyl-(1->4Hep1)-heptosyl-(1->3)-heptosyl-(1->5)-kdo2-lipidA)
   ADP-L-glycero-D-manno-heptose + Glucosyl-heptosyl-heptosyl-kdo2-lipidA (glucosediamine) -> ADP + H+ + Heptosyl-glucosyl-heptosyl-heptosyl-kdo2-lipidA (glucosediamine)  (cytosol)

21. Geobacter metallireucens modelified lipid A transport via ABC system (periplasm)
   ATP [cytosol] + H2O [cytosol] + Heptosyl-glucosyl-heptosyl-heptosyl-kdo2-lipidA (glucosediamine) [cytosol] -> ADP [cytosol] + H+ [cytosol] + Phosphate [cytosol] + Heptosyl-glucosyl-heptosyl-heptosyl-kdo2-lipidA (glucosediamine) [periplasm]
   Genes: WP_068494138.1

22. 4-amino-4-deoxy-L-arabinotransferase (LPS lipid A modification, periplasmic face of membrane))
   Undecaprenyl phosphate-4-amino-4-deoxy-L-arabinose + Heptosyl-glucosyl-heptosyl-heptosyl-kdo2-lipidA (glucosediamine) -> Undecaprenyl phosphate + 4-Amino-4-deoxy-L-arabinose modified core oligosaccharide lipid A (G. metallireducens, variant 2)  (periplasm)
   Genes: WP_068489490.1

23. G. metallireducens core lipid A transport via ABC system (periplasm to extracellular)
   ATP [cytosol] + H2O [cytosol] + 4-Amino-4-deoxy-L-arabinose modified core oligosaccharide lipid A (G. metallireducens, variant 2) [periplasm] -> ADP [cytosol] + H+ [cytosol] + Phosphate [cytosol] + 4-Amino-4-deoxy-L-arabinose modified core oligosaccharide lipid A (G. metallireducens, variant 2) [extracellular space]

24. Undecaprenyl phosphate transport (cytoplasm to periplasm)
   Undecaprenyl phosphate [periplasm] -> Undecaprenyl phosphate [cytosol]

25. Galactosyltransferase LPS O antigen biosynthesis
   Undecaprenyl phosphate + UDPgalactose -> UMP + Undecaprenyl-diphosphate-galactose  (cytosol)

26. Rhamnosyl transferase LPS O antigen biosynthesis
   DTDP-L-rhamnose + Undecaprenyl-diphosphate-galactose -> DTDP + H+ + Undecaprenyl-diphosphate-galactose-rhamnose  (cytosol)

27. Mannosyl transferase LPS O antigen biosynthesis
   GDP-D-mannose + Undecaprenyl-diphosphate-galactose-rhamnose -> GDP + H+ + Undecaprenyl-diphosphate-galactose-rhamnose-mannose  (cytosol)

28. Abequosyl transferase LPS O antigen biosynthesis
   Undecaprenyl-diphosphate-galactose-rhamnose-mannose + CDP-abequose -> CDP + H+ + Undecaprenyl diphosphate galactose-rhamnose-mannose-abequose  (cytosol)

29. UDP-N-2,N-3-di-(3-hydroxyacyl)glucosediamine pyrophosphatase
   H2O + UDP-2,3-bis(3-hydroxytetradecanoyl)glucosediamine -> 2 H+ + UMP + 2,3-Bis(3-hydroxytetradecanoyl)-beta-D-glucosediamine 1-phosphate  (cytosol)

30. UDP-3-O-acetylglucosamine deacetylase, EC 3.5.1.108
   H2O + UDP-3-O-(3-hydroxytetradecanoyl)-N-acetylglucosamine -> Acetate + UDP-3-O-(3-hydroxytetradecanoyl)-D-glucosamine  (cytosol)
   Genes: WP_082914767.1

31. UDP-3-O-(3-hydroxymyristoyl)glucosamine acyltransferase, EC 2.3.1.191
   (R)-3-Hydroxytetradecanoyl-[acyl-carrier protein] + UDP-3-O-(3-hydroxytetradecanoyl)-D-glucosamine -> Acyl carrier protein + H+ + UDP-2,3-bis(3-hydroxytetradecanoyl)glucosamine  (cytosol)
   Genes: WP_068495751.1

32. Lipid A disaccaride synthase, EC 2.4.1.182
   2,3-Bis(3-hydroxytetradecanoyl)-beta-D-glucosaminyl 1-phosphate + UDP-2,3-bis(3-hydroxytetradecanoyl)glucosamine -> H+ + Lipid A Disaccharide + UDP  (cytosol)
   Genes: WP_068495755.1

33. Tetraacyldisaccharide 4'kinase, EC 2.7.1.130
   ATP + Lipid A Disaccharide -> ADP + H+ + 2,3,2'3'-Tetrakis(beta-hydroxymyristoyl)-D-glucosaminyl-1,6-beta-D-glucosamine 1,4'-bisphosphate  (cytosol)
   Genes: WP_068494144.1

34. UDP-sugar hydrolase, EC 3.6.1.54
   H2O + UDP-2,3-bis(3-hydroxytetradecanoyl)glucosamine -> 2 H+ + 2,3-Bis(3-hydroxytetradecanoyl)-beta-D-glucosaminyl 1-phosphate + UMP  (cytosol)

35. Endotoxin Synthesis (myristoyl transferase), EC 2.3.1.243
   KDO(2)-lipid IV(A) with laurate + Myristoyl-ACP (n-C14:0ACP) -> Acyl carrier protein + KDO(2)-lipid (A)  (cytosol)

36. Heptosyltransferase I (LPS core synthesis), EC 2.4
   ADP-L-glycero-D-manno-heptose + KDO(2)-lipid (A) -> ADP + H+ + Heptosyl-kdo2-lipidA  (cytosol)

37. Heptosyltransferase II (LPS core synthesis), EC 2
   ADP-L-glycero-D-manno-heptose + Heptosyl-kdo2-lipidA -> ADP + H+ + Heptosyl-heptosyl-kdo2-lipidA  (cytosol)
   Genes: WP_068494383.1 or WP_082914818.1

38. Glucosyltransferase (LPS core synthesis) (glucosyl-(1->4Hep1)-heptosyl-(1->3)-heptosyl-(1->5)-kdo2-lipidA)
   Heptosyl-heptosyl-kdo2-lipidA + UDPglucose -> H+ + UDP + Glucosyl-heptosyl-heptosyl-kdo2-lipidA  (cytosol)
   Genes: WP_068494390.1

39. Heptosyltransferase (LPS core synthesis) (heptosyl-(1->3Hep2)-glucosyl-(1->4Hep1)-heptosyl-(1->3)-heptosyl-(1->5)-kdo2-lipidA)
   ADP-L-glycero-D-manno-heptose + Glucosyl-heptosyl-heptosyl-kdo2-lipidA -> ADP + H+ + Heptosyl-glucosyl-heptosyl-heptosyl-kdo2-lipidA  (cytosol)

40. Geobacter metallireucens modelified lipid A transport via ABC system (periplasm)
   ATP [cytosol] + H2O [cytosol] + Heptosyl-glucosyl-heptosyl-heptosyl-kdo2-lipidA [cytosol] -> ADP [cytosol] + H+ [cytosol] + Phosphate [cytosol] + Heptosyl-glucosyl-heptosyl-heptosyl-kdo2-lipidA [periplasm]
   Genes: WP_068494138.1

41. 4-amino-4-deoxy-L-arabinotransferase (LPS lipid A modification, periplasmic face of membrane))
   Undecaprenyl phosphate-4-amino-4-deoxy-L-arabinose + Heptosyl-glucosyl-heptosyl-heptosyl-kdo2-lipidA -> Undecaprenyl phosphate + 4-Amino-4-deoxy-L-arabinose modified core oligosaccharide lipid A (G. metallireducens, variant 1)  (periplasm)
   Genes: WP_068489490.1

42. G. metallireducens core lipid A transport via ABC system (periplasm to extracellular)
   ATP [cytosol] + H2O [cytosol] + 4-Amino-4-deoxy-L-arabinose modified core oligosaccharide lipid A (G. metallireducens, variant 1) [periplasm] -> ADP [cytosol] + H+ [cytosol] + Phosphate [cytosol] + 4-Amino-4-deoxy-L-arabinose modified core oligosaccharide lipid A (G. metallireducens, variant 1) [extracellular space]

43. Lipid A transport via ABC system (periplasm)
   ATP [cytosol] + H2O [cytosol] + KDO(2)-lipid (A) [cytosol] -> ADP [cytosol] + H+ [cytosol] + Phosphate [cytosol] + KDO(2)-lipid (A) [periplasm]
   Genes: WP_068492163.1 or WP_068494138.1

44. Lipid A transport via vector (periplasm to extracellular)
   KDO(2)-lipid (A) [periplasm] -> KDO(2)-lipid (A) [extracellular space]

45. Sedoheptulose 7-phosphate isomerase, EC 5.3.1.28
   Sedoheptulose 7-phosphate -> D-Glycero-D-manno-heptose 7-phosphate  (cytosol)
   Genes: WP_068493519.1 or WP_068493723.1

46. D-glycero-D-manno-heptose 7-phosphate kinase
   ATP + D-Glycero-D-manno-heptose 7-phosphate -> ADP + D-Glycero-D-manno-heptose 1,7-bisphosphate + H+  (cytosol)
   Genes: WP_068494709.1

47. D-glycero-D-manno-heptose 1,7-bisphosphate phosphatase
   D-Glycero-D-manno-heptose 1,7-bisphosphate + H2O -> D-Glycero-D-manno-heptose 1-phosphate + Phosphate  (cytosol)
   Genes: WP_068493536.1

48. D-glycero-D-manno-hepose 1-phosphate adenyltransferase, EC 2.7.7.70
   ATP + D-Glycero-D-manno-heptose 1-phosphate + H+ -> ADP-D-glycero-D-manno-heptose + Diphosphate  (cytosol)
   Genes: WP_068494709.1

49. ADP-D-glycero-D-manno-heptose epimerase, EC 5.1.3.20
   ADP-D-glycero-D-manno-heptose -> ADP-L-glycero-D-manno-heptose  (cytosol)
   Genes: WP_068492119.1

50. UDP-N-acetylglucosamine 3-dehydrogenase, NAD-dependent
   NAD+ + UDP-N-acetyl-D-glucosamine <-> H+ + NADH + UDP-2-acetamido-2-deoxy-alpha-D-ribo-hexopyranos-3-ulose  (cytosol)
   Genes: WP_068494833.1

51. UDP-2-acetamido-2-deoxy-alpha-D-ribo-hexopyranos-3-ulose 3-aminotransferase
   L-Glutamate + UDP-2-acetamido-2-deoxy-alpha-D-ribo-hexopyranos-3-ulose <-> 2-Oxoglutarate + UDP-2-N-acetylglucose-2,3-diamine  (cytosol)
   Genes: WP_068489602.1

52. UDP-4''-ketopentose:UDP-4-amino-4-deoxy-L-arabinose aminotransferase, EC 2.6.1.87
   L-Glutamate + UDP-4-keto-pyranose <-> 2-Oxoglutarate + Uridine 5''-diphospho-{beta}-4-deoxy-4-amino-L-arabinose  (cytosol)
   Genes: WP_068494831.1

53. UDP-glucuronate C-4'' decarboxylase, EC 1.1.1.305
   NAD+ + UDP-D-glucuronate -> CO2 + NADH + UDP-4-keto-pyranose  (cytosol)

54. Transport (cytoplasm to periplasm)
   Undecaprenyl phosphate-4-amino-4-deoxy-L-arabinose [cytosol] -> Undecaprenyl phosphate-4-amino-4-deoxy-L-arabinose [periplasm]